Ubiquinone biosynthesis in Paracoccus yeei

Class: Cofactor biosynthesis. Proteins placed by automatic annotation (unreviewed entries).

Member: 4-hydroxybenzoate polyprenyltransferase (EC 2.5.1.39). Genes: ubiA (A6J80_12460, A0A1V0GTB7)
  all-trans-octaprenyl diphosphate + 4-hydroxybenzoate = 4-hydroxy-3-(all-trans-octaprenyl)benzoate + diphosphate [RHEA:27782]
Member: 2-methoxy-6-polyprenyl-1,4-benzoquinol methylase (EC 2.1.1.201); demethylmenaquinone methyltransferase (EC 2.1.1.163). Genes: ubiE (A6J80_04695, A0A1V0GPL0)
  a 2-methoxy-6-(all-trans-polyprenyl)benzene-1,4-diol + S-adenosyl-L-methionine = a 5-methoxy-2-methyl-3-(all-trans-polyprenyl)benzene-1,4-diol + S-adenosyl-L-homocysteine + H(+) [RHEA:28286]
  a 2-demethylmenaquinol + S-adenosyl-L-methionine = a menaquinol + S-adenosyl-L-homocysteine + H(+) [RHEA:42640]
Member: 3-demethylubiquinol 3-O-methyltransferase (EC 2.1.1.64); 2-polyprenyl-6-hydroxyphenol methylase (EC 2.1.1.222). Genes: ubiG (A6J80_11585, A0A1V0GSV7)
  a 3-demethylubiquinol + S-adenosyl-L-methionine = a ubiquinol + S-adenosyl-L-homocysteine + H(+) [RHEA:44380]
  a 3-(all-trans-polyprenyl)benzene-1,2-diol + S-adenosyl-L-methionine = a 2-methoxy-6-(all-trans-polyprenyl)phenol + S-adenosyl-L-homocysteine + H(+) [RHEA:31411]
Other members. Genes: ubiU (A6J80_02145, A0A1V0GNX0), ubiB (A6J80_04690, A0A1V0GPK1), A6J80_10425 (A0A1V0GSE2), A6J80_18835 (A0A1V0GWU5)
